Pathway: Homologous recombination - Aquila chrysaetos chrysaetos (golden eagle)
KEGG pathway achc03440
Organism: Aquila chrysaetos chrysaetos (golden eagle) (Eukaryotes > Animals > Birds > Accipitriformes)
Genes are placed on KEGG's reference pathway by orthology. The organism may not use every step.
Class: Genetic Information Processing > Replication and repair

Homologous recombination (HR) is essential for the accurate repair of DNA double-strand breaks (DSBs), potentially lethal lesions. HR takes place in the late S-G2 phase of the cell cycle and involves the generation of a single-stranded region of DNA, followed by strand invasion, formation of a Holliday junction, DNA synthesis using the intact strand as a template, branch migration and resolution. It is investigated that RecA/Rad51 family proteins play a central role. The breast cancer susceptibility protein Brca2 and the RecQ helicase BLM (Bloom syndrome mutated) are tumor suppressors that maintain genome integrity, at least in part, through HR.

Interactions and regulation (reference wiring, genes placed by orthology)
ATM phosphorylates BRCA1.
BRCA1 binds BRIP1, BARD1, RBBP8, PALB2 and ABRAXAS1.
BRCA1 is linked to BRCA2 and SEM1 (relation type not given).
RBBP8 binds MRE11.
BRIP1 binds TOPBP1.
BRCA2 binds SEM1.
PALB2 binds BRCA2.
RAD50 binds MRE11 and RBBP8.
RAD50 is linked to NBN (relation type not given).
BABAM1 binds BABAM2, BRCC3 and ABRAXAS1.
BABAM1 is linked to UIMC1 (relation type not given).
SYCP3 inhibits BRCA2.

Genes
RAD50 (115334235): DNA repair protein RAD50 [K10866; EC 3.6.-.-]
MRE11 (115353303): double-strand break repair protein MRE11 isoform X1 [K10865]
NBN (115340129): nibrin isoform X1 [K10867]
ATM (115353268): serine-protein kinase ATM isoform X1 [K04728; EC 2.7.11.1]
BRCA1 (115344989): breast cancer type 1 susceptibility protein isoform X1 [K10605; EC 2.3.2.27]
BARD1 (115343278): BRCA1-associated RING domain protein 1 isoform X1 [K10683]
RBBP8 (115340691): DNA endonuclease RBBP8 isoform X1 [K20773; EC 3.1.-.-]
BRIP1 (115347582): Fanconi anemia group J protein [K15362; EC 5.6.2.3]
TOPBP1 (115339466): DNA topoisomerase 2-binding protein 1 isoform X1 [K10728]
ABRAXAS1 (115333604): BRCA1-A complex subunit Abraxas 1 isoform X1 [K20774]
UIMC1 (115334009): BRCA1-A complex subunit RAP80 isoform X1 [K20775]
BABAM1 (115349239): BRISC and BRCA1-A complex member 1 [K20776]
BABAM2 (115350127): BRISC and BRCA1-A complex member 2 isoform X1 [K12173]
BRCC3 (115333475): lys-63-specific deubiquitinase BRCC36 isoform X1 [K11864; EC 3.4.19.-]
PALB2 (115335652): partner and localizer of BRCA2 isoform X1 [K10897]
BRCA2 (115353502): LOW QUALITY PROTEIN: breast cancer type 2 susceptibility protein [K08775]
SEM1 (115339678): 26S proteasome complex subunit SEM1 [K10881]
SYCP3 (115352302): synaptonemal complex protein 3 [K19528]
RPA1 (115347223): replication protein A 70 kDa DNA-binding subunit [K07466]
RPA2 (115351871): replication protein A 32 kDa subunit [K10739]
RPA3 (115338907): replication protein A 14 kDa subunit [K10740]
RAD51 (115352153): DNA repair protein RAD51 homolog 1 [K04482]
RAD52 (115352451): DNA repair protein RAD52 homolog isoform X2 [K10873]
RAD51B (115348422): DNA repair protein RAD51 homolog 2 isoform X1 [K10869]
RAD51C (115347211): DNA repair protein RAD51 homolog 3 isoform X1 [K10870]
RAD51D (115347604): DNA repair protein RAD51 homolog 4 isoform X1 [K10871]
XRCC2 (115338948): DNA repair protein XRCC2 [K10879]
XRCC3 (115350971): DNA repair protein XRCC3 isoform X1 [K10880]
RAD54L (115349066): DNA repair and recombination protein RAD54-like [K10875; EC 5.6.2.-]
RAD54B (115340535): DNA repair and recombination protein RAD54B isoform X1 [K10877; EC 5.6.2.-]
POLD2 (115349906): LOW QUALITY PROTEIN: DNA polymerase delta subunit 2 [K02328]
POLD3 (115353460): DNA polymerase delta subunit 3 isoform X1 [K03504]
BLM (115342122): Bloom syndrome protein isoform X1 [K10901; EC 5.6.2.4]
TOP3A (115335826): DNA topoisomerase 3-alpha [K03165; EC 5.6.2.1]
TOP3B (115345580): DNA topoisomerase 3-beta-1 isoform X1 [K03165; EC 5.6.2.1]
MUS81 (115347003): LOW QUALITY PROTEIN: crossover junction endonuclease MUS81 [K08991; EC 3.1.22.-]
EME1 (115341415): crossover junction endonuclease EME1 isoform X1 [K10882; EC 3.1.22.-]
